Path2Models BMID000000142767: Novobiocin biosynthesis
Organism: Burkholderia phenoliruptrix BR3459a
2 reactions and 8 genes.
The model assigns no subsystems; reactions are grouped by the KEGG pathway of their KEGG reaction, so a group may be only a fragment of its pathway. Arrows are two-way because the pipeline did not curate directions.

- 2-oxoglutarate + L-tyrosine zwitterion ⇌ 3-(4-hydroxyphenyl)pyruvate + L-glutamate in the intracellular. L-tyrosine:2-oxoglutarate aminotransferase (EC 2.6.1.1, 2.6.1.5, 2.6.1.57, 2.6.1.9), encoded by BUPH_05104 or BUPH_03208 or BUPH_04195 or BUPH_06288 or BUPH_08306 or BUPH_00268 or BUPH_01665. KEGG R00734.
- prephenate + NAD(+) ⇌ NADH(2-) + CO(2) + 3-(4-hydroxyphenyl)pyruvate in the intracellular. Prephenate:NAD+ oxidoreductase(decarboxylating) (EC 1.3.1.12, 1.3.1.43, 1.3.1.52), encoded by BUPH_03207. KEGG R01728.

Genes: BUPH_05104, BUPH_03208, BUPH_04195, BUPH_06288, BUPH_08306, BUPH_00268, BUPH_01665, BUPH_03207